iron reduction and absorption

Organism: Solanum tuberosum
Source: PotatoCyc table of 20230103 (computationally predicted pathway/genome database)

Reactions in order:
1. 2 siderophore-bound Fe(III) + NADH => 2 siderophore-bound Fe(II) + NAD+ + H+ (EC 1.16.1.7; FERRIC-CHELATE-REDUCTASE-RXN)
   enzyme: ferric-chelate reductase (NADH), encoded by Soltu.DM.01G033950, Soltu.DM.01G033960, Soltu.DM.01G033970, Soltu.DM.01G041410, Soltu.DM.03G018350, Soltu.DM.03G023340, Soltu.DM.03G025960, Soltu.DM.06G013390
2. a siderophore-bound Fe(II) + H+ => a siderophore + Fe2+ (RXN-14960; spontaneous)
3. 2 Fe2+ [out] => 2 Fe2+ [in] (TRANS-RXN-171; location: extracellular space to cytosol)
   enzyme: iron regulated transporter, encoded by Soltu.DM.01G005150, Soltu.DM.02G012170, Soltu.DM.02G012180

Genes (11): Soltu.DM.01G033950, Soltu.DM.01G033960, Soltu.DM.01G033970, Soltu.DM.01G041410, Soltu.DM.03G018350, Soltu.DM.03G023340, Soltu.DM.03G025960, Soltu.DM.06G013390, Soltu.DM.01G005150, Soltu.DM.02G012170, Soltu.DM.02G012180

Identifier: PWY-5934
Synonyms: Fe(III)-reduction; Fe(II) transport; Fe(III)-chelation and Fe(II) transport; strategy I iron uptake
Pathway class: Iron Metabolism
Evidence in the reference record: experimental
References: PMID 10067892, 11389759, 12084823

Summary (from the reference record of this pathway):
Iron deficiency effects all aspects of plant development especially photosynthesis, respiration, and growth processes. Though abundant in soil iron is frequently in an insoluble form and consequently plants have evolved several tightly regulated strategies to absorb this vital micronutrient. Chelation of Fe3+ by secreted molecules from the plant roots is one such strategy [PMID 17449639]. Under low Fe conditions an iron chelate reductase is induced wich reduce the Fe3+ to Fe2+. This is then taken into the plant by Fe-regulated transporters in the roots, this mechanism is wide spread in non graminaceous plants.
